Path2Models BMID000000140930: Linoleic acid metabolism
Organism: Volvox carteri f. nagariensis
3 reactions and 3 genes.
The model assigns no subsystems; reactions are grouped by the KEGG pathway of their KEGG reaction, so a group may be only a fragment of its pathway. Arrows are two-way because the pipeline did not curate directions.

1. Linoleate:oxygen 13-oxidoreductase, EC 1.13.11.12, 1.13.11.31, 1.13.11.33
   linoleate + dioxygen <-> 13(S)-HPODE(1-)  (intracellular)
   Genes: VOLCADRAFT_105417

2. Phosphatidylcholine 2-acylhydrolase, EC 3.1.1.4
   linoleate + 1-acylglycerophosphocholine <-> a 1,2-diacyl-sn-glycero-3-phosphocholine + H2O  (intracellular)
   Genes: VOLCADRAFT_117294

3. linoleate:oxygen 9-oxidoreductase, EC 1.13.11.58
   linoleate + dioxygen <-> (9S,10E,12Z)-9-hydroperoxyoctadeca-10,12-dienoate  (intracellular)
   Genes: VOLCADRAFT_97558

Genes: VOLCADRAFT_105417, VOLCADRAFT_117294, VOLCADRAFT_97558